PpGpp biosynthesis in Luteibacter yeojuensis

Class: Purine metabolism. Proteins placed by automatic annotation (unreviewed entries).

Sub-pathway: ppGpp from GDP
Step 1 of 1: guanosine-3',5'-bis(diphosphate) 3'-diphosphatase (EC 3.1.7.2). Genes: VI08_04885 (A0A0F3L269), HBF32_18880 (A0A7X5QY29)
  guanosine 3',5'-bis(diphosphate) + H2O = GDP + diphosphate + H(+) [RHEA:14253]
